MapMan bin: External stimuli response > toxic compounds > arsenic > glutathione-mediated detoxification > phytochelatin synthase (PCS)
Species: Cucumis sativus L.
Database: MapMan bin assignment (PLAZA 5.0)
Identifier: 26.7.2.3.1
Parent bin: External stimuli response > toxic compounds > arsenic > glutathione-mediated detoxification

Genes assigned to this bin (3):
- CsaV3_2G002940
- CsaV3_6G007500
- CsaV3_6G007510
